244447 (GEMsforTrophicLevels): Transport reactions (part 7 of 19)
Organism: Cynoglossus semilaevis
3902 reactions and 691 genes.

reaction | equation | compartment | EC | gene rule | PMID
HMR_5773 | Na+ [extracellular] + phenylalanine [cytosol] + valine [extracellular] -> Na+ [cytosol] + phenylalanine [extracellular] + valine [cytosol] | several | - | slc7a6 | 14770309, 14770310
HMR_5689 | Na+ [extracellular] + phenylalanine [extracellular] + threonine [cytosol] -> Na+ [cytosol] + phenylalanine [cytosol] + threonine [extracellular] | several | - | slc7a6 | 14770309, 14770310
HMR_5788 | Na+ [extracellular] + phenylalanine [cytosol] + threonine [extracellular] -> Na+ [cytosol] + phenylalanine [extracellular] + threonine [cytosol] | several | - | slc7a6 | 14770309, 14770310
HMR_5857 | lysine [cytosol] + Na+ [extracellular] + phenylalanine [extracellular] -> lysine [extracellular] + Na+ [cytosol] + phenylalanine [cytosol] | several | - | slc7a6 | 14770309, 14770310
HMR_5910 | lysine [extracellular] + serine [cytosol] -> lysine [cytosol] + serine [extracellular] | several | - | (LOC103379334 or LOC103379335) and slc3a1 and slc7a6 | 14770309, 14770310
HMR_5842 | lysine [cytosol] + Na+ [extracellular] + serine [extracellular] -> lysine [extracellular] + Na+ [cytosol] + serine [cytosol] | several | - | slc3a1 or slc7a7 or slc7a6 | 14770309, 14770310
HMR_5911 | lysine [extracellular] + methionine [cytosol] -> lysine [cytosol] + methionine [extracellular] | several | - | (LOC103379334 or LOC103379335) and slc3a1 and slc7a6 | 14770309, 14770310
HMR_5847 | lysine [cytosol] + methionine [extracellular] + Na+ [extracellular] -> lysine [extracellular] + methionine [cytosol] + Na+ [cytosol] | several | - | slc7a6 | 14770309, 14770310
HMR_5912 | lysine [extracellular] + tryptophan [cytosol] -> lysine [cytosol] + tryptophan [extracellular] | several | - | (LOC103379334 or LOC103379335) and slc3a1 and slc7a6 | 14770309, 14770310
HMR_5852 | lysine [cytosol] + Na+ [extracellular] + tryptophan [extracellular] -> lysine [extracellular] + Na+ [cytosol] + tryptophan [cytosol] | several | - | slc7a6 | 14770309, 14770310
HMR_5913 | lysine [extracellular] + phenylalanine [cytosol] -> lysine [cytosol] + phenylalanine [extracellular] | several | - | (LOC103379334 or LOC103379335) and slc3a1 and slc7a6 | 14770309, 14770310
HMR_5862 | lysine [cytosol] + Na+ [extracellular] + tyrosine [extracellular] -> lysine [extracellular] + Na+ [cytosol] + tyrosine [cytosol] | several | - | slc7a6 | 14770309, 14770310
HMR_5914 | lysine [extracellular] + tyrosine [cytosol] -> lysine [cytosol] + tyrosine [extracellular] | several | - | (LOC103379334 or LOC103379335) and slc3a1 and slc7a6 | 14770309, 14770310
HMR_5877 | lysine [cytosol] + Na+ [extracellular] + proline [extracellular] -> lysine [extracellular] + Na+ [cytosol] + proline [cytosol] | several | - | slc7a6 | 14770309, 14770310
HMR_5917 | lysine [extracellular] + proline [cytosol] -> lysine [cytosol] + proline [extracellular] | several | - | (LOC103379334 or LOC103379335) and slc3a1 and slc7a6 | 14770309, 14770310
HMR_5887 | lysine [cytosol] + Na+ [extracellular] + valine [extracellular] -> lysine [extracellular] + Na+ [cytosol] + valine [cytosol] | several | - | slc7a6 | 14770309, 14770310
HMR_5919 | lysine [extracellular] + valine [cytosol] -> lysine [cytosol] + valine [extracellular] | several | - | (LOC103379334 or LOC103379335) and slc3a1 and slc7a6 | 14770309, 14770310
HMR_5892 | lysine [cytosol] + Na+ [extracellular] + threonine [extracellular] -> lysine [extracellular] + Na+ [cytosol] + threonine [cytosol] | several | - | slc7a6 | 14770309, 14770310
HMR_5920 | lysine [extracellular] + threonine [cytosol] -> lysine [cytosol] + threonine [extracellular] | several | - | (LOC103379334 or LOC103379335) and slc3a1 and slc7a6 | 14770309, 14770310
HMR_6302 | lysine [cytosol] + ornithine [mitochondria] + H+ [inner mitochondria] -> H+ [mitochondria] + lysine [mitochondria] + ornithine [cytosol] | several | - | LOC103378154 or slc25a15b | 14598172
HMR_6301 | lysine [mitochondria] + ornithine [cytosol] + H+ [inner mitochondria] -> H+ [mitochondria] + lysine [cytosol] + ornithine [mitochondria] | several | - | LOC103378154 or slc25a15b | 14598172
HMR_8016 | lysine [cytosol] -> lysine [peroxisome] | several | - | - | -
HMR_8918 | lysine [cytosol] <-> lysine [nucleus] | several | - | - | -
HMR_6318 | citrulline [cytosol] + H+ [cytosol] + ornithine [mitochondria] -> citrulline [mitochondria] + H+ [mitochondria] + ornithine [cytosol] | several | - | LOC103378154 or slc25a15b | 14598172
HMR_6317 | citrulline [mitochondria] + ornithine [cytosol] + H+ [inner mitochondria] -> citrulline [cytosol] + H+ [mitochondria] + ornithine [mitochondria] | several | - | LOC103378154 or slc25a15b | 14598172
HMR_7759 | citrulline [cytosol] <-> citrulline [Golgi apparatus] | several | - | sfxn3 | -
CITRtm: Citrulline Mitochondrial Transport via Proton Antiport | citrulline [mitochondria] <-> citrulline [cytosol] | several | 3.2.1.14 | LOC103378154 or slc25a15b | 14598172
HMR_6327 | citrulline [mitochondria] + H+ [inner mitochondria] -> citrulline [cytosol] + H+ [mitochondria] | several | - | LOC103378154 or slc25a15b | 14598172, 8132483
HMR_5864 | Na+ [extracellular] + ornithine [cytosol] + tyrosine [extracellular] -> Na+ [cytosol] + ornithine [extracellular] + tyrosine [cytosol] | several | - | slc7a6 | 14770309, 14770310
HMR_5944 | ornithine [extracellular] + tryptophan [cytosol] -> ornithine [cytosol] + tryptophan [extracellular] | several | - | (LOC103379334 or LOC103379335) and slc3a1 and slc7a6 | 14770309, 14770310
HMR_5879 | Na+ [extracellular] + ornithine [cytosol] + proline [extracellular] -> Na+ [cytosol] + ornithine [extracellular] + proline [cytosol] | several | - | slc7a6 | 14770309, 14770310
HMR_5945 | ornithine [extracellular] + phenylalanine [cytosol] -> ornithine [cytosol] + phenylalanine [extracellular] | several | - | (LOC103379334 or LOC103379335) and slc3a1 and slc7a6 | 14770309, 14770310
HMR_5889 | Na+ [extracellular] + ornithine [cytosol] + valine [extracellular] -> Na+ [cytosol] + ornithine [extracellular] + valine [cytosol] | several | - | slc7a6 | 14770309, 14770310
HMR_5946 | ornithine [extracellular] + tyrosine [cytosol] -> ornithine [cytosol] + tyrosine [extracellular] | several | - | (LOC103379334 or LOC103379335) and slc3a1 and slc7a6 | 14770309, 14770310
HMR_5894 | Na+ [extracellular] + ornithine [cytosol] + threonine [extracellular] -> Na+ [cytosol] + ornithine [extracellular] + threonine [cytosol] | several | - | slc7a6 | 14770309, 14770310
HMR_5949 | ornithine [extracellular] + proline [cytosol] -> ornithine [cytosol] + proline [extracellular] | several | - | (LOC103379334 or LOC103379335) and slc3a1 and slc7a6 | 14770309, 14770310
HMR_5527 | proline [cytosol] + tryptophan [extracellular] <-> proline [extracellular] + tryptophan [cytosol] | several | - | LOC103390790 or LOC103384135 or slc7a5 | 14770309, 14770310
HMR_5544 | proline [cytosol] + tyrosine [extracellular] <-> proline [extracellular] + tyrosine [cytosol] | several | - | slc7a5 | 14770309, 14770310
HMR_5564 | proline [cytosol] + valine [extracellular] <-> proline [extracellular] + valine [cytosol] | several | - | slc7a5 | 14770309, 14770310
HMR_5565 | proline [cytosol] + threonine [extracellular] <-> proline [extracellular] + threonine [cytosol] | several | - | slc7a5 | 14770309, 14770310
HMR_5740 | Na+ [extracellular] + proline [extracellular] + serine [cytosol] -> Na+ [cytosol] + proline [cytosol] + serine [extracellular] | several | - | slc7a6 | 14770309, 14770310
HMR_5641 | Na+ [extracellular] + proline [cytosol] + serine [extracellular] -> Na+ [cytosol] + proline [extracellular] + serine [cytosol] | several | - | slc7a6 or slc7a5 | 14770309, 14770310
HMR_5741 | methionine [cytosol] + Na+ [extracellular] + proline [extracellular] -> methionine [extracellular] + Na+ [cytosol] + proline [cytosol] | several | - | slc7a6 | 14770309, 14770310
HMR_5656 | methionine [extracellular] + Na+ [extracellular] + proline [cytosol] -> methionine [cytosol] + Na+ [cytosol] + proline [extracellular] | several | - | slc7a6 or slc7a5 | 14770309, 14770310
HMR_5771 | methionine [cytosol] + Na+ [extracellular] + valine [extracellular] -> methionine [extracellular] + Na+ [cytosol] + valine [cytosol] | several | - | slc7a6 | 14770309, 14770310
HMR_5658 | methionine [extracellular] + Na+ [extracellular] + valine [cytosol] -> methionine [cytosol] + Na+ [cytosol] + valine [extracellular] | several | - | slc7a6 or slc7a5 | 14770309, 14770310
HMR_5786 | methionine [cytosol] + Na+ [extracellular] + threonine [extracellular] -> methionine [extracellular] + Na+ [cytosol] + threonine [cytosol] | several | - | slc7a6 | 14770309, 14770310
HMR_5659 | methionine [extracellular] + Na+ [extracellular] + threonine [cytosol] -> methionine [cytosol] + Na+ [cytosol] + threonine [extracellular] | several | - | slc7a6 or slc7a5 | 14770309, 14770310
HMR_5112 | methionine [cytosol] -> methionine [mitochondria] | several | - | - | 911815, 12930836, 16288981
HMR_5091 | threonine [extracellular] -> threonine [cytosol] | several | - | ((slc7a8a or slc7a8b) and (LOC103382212 or slc3a2a)) or slc7a7 or LOC103377803 or slc43a1a or slc7a10a or slc7a1a or slc43a2b or LOC103378156 or slc36a1 or slc7a5 or slc7a2 or slc7a3a or LOC103383308 or slc7a10b | 12930836, 16288981, 911815, 10049700, 10574970, 11389679, 11557028, 11564694, 12824232, 14574404
HMR_5509 | serine [cytosol] + threonine [extracellular] <-> serine [extracellular] + threonine [cytosol] | several | - | slc7a5 | 14770309, 14770310
HMR_5079 | serine [extracellular] -> serine [cytosol] | several | - | ((slc7a8a or slc7a8b) and (LOC103382212 or slc3a2a)) or slc7a7 or LOC103377803 or slc43a1a or slc7a10a or slc7a1a or slc43a2b or LOC103378156 or slc36a1 or slc7a5 or slc7a2 or slc7a3a or LOC103383308 or slc7a10b | 12930836, 16288981, 911815, 10049700, 10574970, 11389679, 11557028, 11564694, 12824232, 14574404
HMR_5501 | serine [cytosol] + tryptophan [extracellular] <-> serine [extracellular] + tryptophan [cytosol] | several | - | slc7a5 | 14770309, 14770310
HMR_5503 | serine [cytosol] + tyrosine [extracellular] <-> serine [extracellular] + tyrosine [cytosol] | several | - | slc7a5 | 14770309, 14770310
HMR_5508 | serine [cytosol] + valine [extracellular] <-> serine [extracellular] + valine [cytosol] | several | - | slc7a5 | 14770309, 14770310
HMR_5636 | Na+ [extracellular] + serine [extracellular] + tryptophan [cytosol] -> Na+ [cytosol] + serine [cytosol] + tryptophan [extracellular] | several | - | slc7a6 or slc7a5 | 14770309, 14770310
HMR_5665 | Na+ [extracellular] + serine [cytosol] + tryptophan [extracellular] -> Na+ [cytosol] + serine [extracellular] + tryptophan [cytosol] | several | - | slc7a6 or slc7a5 | 14770309, 14770310
HMR_5638 | Na+ [extracellular] + serine [extracellular] + tyrosine [cytosol] -> Na+ [cytosol] + serine [cytosol] + tyrosine [extracellular] | several | - | slc7a6 or slc7a5 | 14770309, 14770310
HMR_5695 | Na+ [extracellular] + serine [cytosol] + tyrosine [extracellular] -> Na+ [cytosol] + serine [extracellular] + tyrosine [cytosol] | several | - | slc7a6 | 14770309, 14770310
HMR_5643 | Na+ [extracellular] + serine [extracellular] + valine [cytosol] -> Na+ [cytosol] + serine [cytosol] + valine [extracellular] | several | - | slc7a6 or slc7a5 | 14770309, 14770310
HMR_5770 | Na+ [extracellular] + serine [cytosol] + valine [extracellular] -> Na+ [cytosol] + serine [extracellular] + valine [cytosol] | several | - | slc7a6 | 14770309, 14770310
HMR_5644 | Na+ [extracellular] + serine [extracellular] + threonine [cytosol] -> Na+ [cytosol] + serine [cytosol] + threonine [extracellular] | several | - | slc1a4 or slc7a6 or slc1a5 | 14770309, 14770310
HMR_5785 | Na+ [extracellular] + serine [cytosol] + threonine [extracellular] -> Na+ [cytosol] + serine [extracellular] + threonine [cytosol] | several | - | slc1a4 or slc7a6 or slc1a5 | 14770309, 14770310
HMR_6374 | H+ [extracellular] + serine [extracellular] -> H+ [cytosol] + serine [cytosol] | several | - | LOC103381241 or LOC103384821 or ENSCSEG00000006779 or slc36a1 | 12748860
HMR_8687 | cystine [extracellular] + serine [cytosol] -> cystine [cytosol] + serine [extracellular] | several | - | (LOC103379334 or LOC103379335) and slc3a1 and slc7a6 | -
HMR_6375 | Na+ [extracellular] + serine [extracellular] -> Na+ [cytosol] + serine [cytosol] | several | - | slc6a19b or slc38a4 or slc38a2 or LOC103379676 | 12845534, 10823827, 11452978, 15632147
HMR_5114 | serine [cytosol] -> serine [mitochondria] | several | - | sfxn3 or sfxn1 | 30442778
HMR_4468 | serine [cytosol] <-> serine [peroxisome] | several | - | - | -
HMR_6381 | H+ [cytosol] + Na+ [extracellular] + serine [extracellular] -> H+ [extracellular] + Na+ [cytosol] + serine [cytosol] | several | - | slc38a4 or slc38a2 or LOC103385366 | 12845534
HMR_8735 | H+ [cytosol] + 2 Na+ [extracellular] + serine [extracellular] -> H+ [extracellular] + 2 Na+ [cytosol] + serine [cytosol] | several | - | LOC103385366 | -
HMR_9600 | chloride [extracellular] + 2 Na+ [extracellular] + serine [extracellular] -> chloride [cytosol] + 2 Na+ [cytosol] + serine [cytosol] | several | - | slc6a9 | -
SERB0AT3tc: Serine Transport by B0At3 | chloride [extracellular] + Na+ [extracellular] + serine [extracellular] -> chloride [cytosol] + Na+ [cytosol] + serine [cytosol] | several | - | LOC103394652 and cltrn | -
HMR_5530 | threonine [cytosol] + tryptophan [extracellular] <-> threonine [extracellular] + tryptophan [cytosol] | several | - | LOC103390790 or LOC103384135 or slc7a5 | 14770309, 14770310
HMR_5326 | Na+ [extracellular] + threonine [extracellular] -> Na+ [cytosol] + threonine [cytosol] | several | - | slc38a4 or slc38a2 or LOC103379676 | 12845534, 10823827, 11452978, 15632147
HMR_5547 | threonine [cytosol] + tyrosine [extracellular] <-> threonine [extracellular] + tyrosine [cytosol] | several | - | LOC103389646 or slc4a5a or slc7a5 | 14770309, 14770310
HMR_5572 | threonine [cytosol] + valine [extracellular] <-> threonine [extracellular] + valine [cytosol] | several | - | slc7a5 | 14770309, 14770310
HMR_5787 | Na+ [extracellular] + threonine [extracellular] + tryptophan [cytosol] -> Na+ [cytosol] + threonine [cytosol] + tryptophan [extracellular] | several | - | slc7a6 | 14770309, 14770310
HMR_5674 | Na+ [extracellular] + threonine [cytosol] + tryptophan [extracellular] -> Na+ [cytosol] + threonine [extracellular] + tryptophan [cytosol] | several | - | slc7a6 or slc7a5 | 14770309, 14770310
HMR_5789 | Na+ [extracellular] + threonine [extracellular] + tyrosine [cytosol] -> Na+ [cytosol] + threonine [cytosol] + tyrosine [extracellular] | several | - | slc7a6 | 14770309, 14770310
HMR_5704 | Na+ [extracellular] + threonine [cytosol] + tyrosine [extracellular] -> Na+ [cytosol] + threonine [extracellular] + tyrosine [cytosol] | several | - | slc7a6 | 14770309, 14770310
HMR_5792 | Na+ [extracellular] + proline [cytosol] + threonine [extracellular] -> Na+ [cytosol] + proline [extracellular] + threonine [cytosol] | several | - | slc7a6 | 14770309, 14770310
HMR_5742 | Na+ [extracellular] + proline [extracellular] + tryptophan [cytosol] -> Na+ [cytosol] + proline [cytosol] + tryptophan [extracellular] | several | - | slc7a6 | 14770309, 14770310
HMR_5671 | Na+ [extracellular] + proline [cytosol] + tryptophan [extracellular] -> Na+ [cytosol] + proline [extracellular] + tryptophan [cytosol] | several | - | slc7a6 or slc7a5 | 14770309, 14770310
HMR_5744 | Na+ [extracellular] + proline [extracellular] + tyrosine [cytosol] -> Na+ [cytosol] + proline [cytosol] + tyrosine [extracellular] | several | - | slc7a6 | 14770309, 14770310
HMR_5701 | Na+ [extracellular] + proline [cytosol] + tyrosine [extracellular] -> Na+ [cytosol] + proline [extracellular] + tyrosine [cytosol] | several | - | slc7a6 | 14770309, 14770310
HMR_5748 | Na+ [extracellular] + proline [extracellular] + valine [cytosol] -> Na+ [cytosol] + proline [cytosol] + valine [extracellular] | several | - | slc7a6 | 14770309, 14770310
HMR_5777 | Na+ [extracellular] + proline [cytosol] + valine [extracellular] -> Na+ [cytosol] + proline [extracellular] + valine [cytosol] | several | - | slc7a6 | 14770309, 14770310
HMR_5749 | Na+ [extracellular] + proline [extracellular] + threonine [cytosol] -> Na+ [cytosol] + proline [cytosol] + threonine [extracellular] | several | - | slc7a6 | 14770309, 14770310
HMR_4963 | glutamate [mitochondria] + proline [cytosol] -> glutamate [cytosol] + proline [mitochondria] | several | - | - | 11004451, 8898903
HMR_4931 | cystine [extracellular] + glutamate [cytosol] -> cystine [cytosol] + glutamate [extracellular] | several | - | (LOC103382212 or slc3a2a) and slc7a2 | 14770309, 14770310
HMR_4932 | glutamate [extracellular] + H+ [extracellular] + K+ [cytosol] + 3 Na+ [extracellular] -> glutamate [cytosol] + H+ [cytosol] + K+ [extracellular] + 3 Na+ [cytosol] | several | - | slc1a7b or LOC103378796 or slc1a7a or slc1a3a or slc1a2b or slc1a1 or LOC103389190 or slc1a6 | 14530974
HMR_5332 | ATP [cytosol] + glutamate [cytosol] + H2O [cytosol] -> ADP [cytosol] + glutamate [extracellular] + H+ [cytosol] + Pi [cytosol] | several | - | LOC103378777 or slc17a8 or slc17a6a or LOC103381737 or slc17a7a | -
HMR_5330 | glutamate [extracellular] + Na+ [extracellular] -> glutamate [cytosol] + Na+ [cytosol] | several | - | slc1a7b or slc25a20 or LOC103378796 or slc6a19b or slc1a7a or slc1a3a or slc1a2b or slc1a1 or LOC103389190 or slc1a6 | 10823827
HMR_3825 | aspartate [mitochondria] + glutamate [cytosol] + H+ [inner mitochondria] -> aspartate [cytosol] + glutamate [mitochondria] + H+ [mitochondria] | several | - | LOC103392096 or LOC103395900 | 14598172, 18406340
HMR_9737 | aspartate [cytosol] -> aspartate [extracellular] | several | - | - | -
HMR_5328 | aspartate [extracellular] + Na+ [extracellular] -> aspartate [cytosol] + Na+ [cytosol] | several | - | slc25a20 or LOC103378796 or slc1a3a or slc1a2b or slc1a1 or LOC103389190 or slc1a6 | 10823827
HMR_3863 | 3-sulfinoalanine [cytosol] + aspartate [mitochondria] <-> 3-sulfinoalanine [mitochondria] + aspartate [cytosol] | several | - | LOC103392096 or LOC103395900 | -
HMR_3864: HMR 3864 | 3-sulfinoalanine [mitochondria] + glutamate [cytosol] + H+ [inner mitochondria] -> 3-sulfinoalanine [cytosol] + glutamate [mitochondria] + H+ [mitochondria] | several | - | LOC103392096 or LOC103395900 | -
HMR_5447 | aspartate [extracellular] + H+ [extracellular] + K+ [cytosol] + 3 Na+ [extracellular] -> aspartate [cytosol] + H+ [cytosol] + K+ [extracellular] + 3 Na+ [cytosol] | several | - | slc1a7b or LOC103378796 or slc1a7a or slc1a3a or slc1a2b or slc1a1 or LOC103389190 or slc1a6 | 14530974
ASPPROASCT1: Aspartate Intake by System Asct-1 Transporter | aspartate [extracellular] + Na+ [extracellular] + proline [cytosol] -> aspartate [cytosol] + Na+ [cytosol] + proline [extracellular] | several | - | slc1a4 | 14502423, 11824937
HMR_6373 | H+ [extracellular] + proline [extracellular] -> H+ [cytosol] + proline [cytosol] | several | - | LOC103381241 or LOC103384821 or ENSCSEG00000006779 or slc36a1 | 12748860
HMR_5125 | proline [cytosol] + H+ [inner mitochondria] -> H+ [mitochondria] + proline [mitochondria] | several | - | - | 11004451
HMR_5126 | proline [mitochondria] + H+ [inner mitochondria] -> H+ [mitochondria] + proline [cytosol] | several | - | - | -
PROt2rL: Transport of L-Proline   via Proton Symport, Reversible, Lysosomal | H+ [lysosome] + proline [lysosome] <-> H+ [cytosol] + proline [cytosol] | several | 1.14.11.2 | slc36a1 | 11390972, 11959859
PROtm: Transport of L-Proline, Mitochondrial | proline [cytosol] -> proline [mitochondria] | several | 1.5.99.8 | - | -
GLUPROASCT1: Glutamate Intake by System Asct-1 Transporter | glutamate [extracellular] + Na+ [extracellular] + proline [cytosol] -> glutamate [cytosol] + Na+ [cytosol] + proline [extracellular] | several | - | slc1a4 | 14502423, 11824937
HMR_8888 | glutamate [cytosol] <-> glutamate [endoplasmic reticulum] | several | - | - | -
OROTGLUt: Orotate-Glutamate Antiport | glutamate [cytosol] + orotate [extracellular] <-> glutamate [extracellular] + orotate [cytosol] | several | 3.1.1.31 | LOC103386975 or LOC103383670 or LOC103383657 | -
GLUB0AT3tc: Glutamate Transport by B0At3 | chloride [extracellular] + glutamate [extracellular] + Na+ [extracellular] -> chloride [cytosol] + glutamate [cytosol] + Na+ [cytosol] | several | - | LOC103394652 and cltrn | -
HMR_4875 | orotate [cytosol] <-> orotate [extracellular] | several | - | - | 7419607
OROte: Orotate Transporter | H+ [extracellular] + orotate [extracellular] -> H+ [cytosol] + orotate [cytosol] | several | - | - | 21749716
PROIMINOtc: Transport of L-Proline by the Apical Imino Amino Acid Transporters | chloride [extracellular] + 2 Na+ [extracellular] + proline [extracellular] -> chloride [cytosol] + 2 Na+ [cytosol] + proline [cytosol] | several | - | slc6a20 and cltrn | 19657969, 15632147, 18195088, 18400692
HMR_5794 | Na+ [extracellular] + threonine [extracellular] + valine [cytosol] -> Na+ [cytosol] + threonine [cytosol] + valine [extracellular] | several | - | slc7a6 | 14770309, 14770310
HMR_5779 | Na+ [extracellular] + threonine [cytosol] + valine [extracellular] -> Na+ [cytosol] + threonine [extracellular] + valine [cytosol] | several | - | slc7a6 | 14770309, 14770310
HMR_5089 | valine [cytosol] <-> valine [extracellular] | several | - | ((slc7a8a or slc7a8b) and (LOC103382212 or slc3a2a)) or slc7a7 or LOC103377803 or slc43a1a or slc7a1a or slc43a2b or LOC103378156 or slc36a1 or slc7a5 or slc7a2 or slc7a3a or LOC103383308 | 12930836, 16288981, 911815, 10049700, 10574970, 11389679, 11557028, 11564694, 12824232, 14574404
HMR_5314 | Na+ [extracellular] + valine [extracellular] -> Na+ [cytosol] + valine [cytosol] | several | - | slc6a19b or LOC103379676 | 12930836, 17322374
HMR_5529 | tryptophan [cytosol] + valine [extracellular] <-> tryptophan [extracellular] + valine [cytosol] | several | - | LOC103390790 or LOC103384135 or slc7a5 | 14770309, 14770310
HMR_5080 | tryptophan [cytosol] <-> tryptophan [extracellular] | several | - | ((slc7a8a or slc7a8b) and (LOC103382212 or slc3a2a)) or slc7a7 or LOC103377803 or slc43a1a or slc7a1a or slc43a2b or LOC103378156 or slc36a1 or slc7a5 or slc16a10 or slc7a2 or slc7a3a or LOC103383308 | 12930836, 16288981, 911815, 10049700, 10574970, 11389679, 11557028, 11564694, 12824232, 14574404
HMR_5317 | Na+ [extracellular] + tryptophan [extracellular] -> Na+ [cytosol] + tryptophan [cytosol] | several | - | slc6a19b | -
HMR_5524 | tryptophan [cytosol] + tyrosine [extracellular] <-> tryptophan [extracellular] + tyrosine [cytosol] | several | - | slc7a5 | 14770309, 14770310
HMR_5668 | Na+ [extracellular] + tryptophan [extracellular] + tyrosine [cytosol] -> Na+ [cytosol] + tryptophan [cytosol] + tyrosine [extracellular] | several | - | slc7a6 or slc7a5 | 14770309, 14770310
HMR_5697 | Na+ [extracellular] + tryptophan [cytosol] + tyrosine [extracellular] -> Na+ [cytosol] + tryptophan [extracellular] + tyrosine [cytosol] | several | - | slc7a6 | 14770309, 14770310
HMR_5673 | Na+ [extracellular] + tryptophan [extracellular] + valine [cytosol] -> Na+ [cytosol] + tryptophan [cytosol] + valine [extracellular] | several | - | slc7a6 or slc7a5 | 14770309, 14770310
HMR_5772 | Na+ [extracellular] + tryptophan [cytosol] + valine [extracellular] -> Na+ [cytosol] + tryptophan [extracellular] + valine [cytosol] | several | - | slc7a6 | 14770309, 14770310
HKYNRtr: Transport of 3-Hydroxy-L-Kynurenine | tryptophan [cytosol] + 3-hydroxy-L-kynurenine [extracellular] <-> 3-hydroxy-L-kynurenine [cytosol] + tryptophan [extracellular] | several | - | slc7a5 | -
TRPB0AT3tc: Tyrptophan Transport by B0At3 | chloride [extracellular] + Na+ [extracellular] + tryptophan [extracellular] -> chloride [cytosol] + Na+ [cytosol] + tryptophan [cytosol] | several | - | LOC103394652 and cltrn | -
HMR_5546 | tyrosine [cytosol] + valine [extracellular] <-> tyrosine [extracellular] + valine [cytosol] | several | - | slc7a5 | 14770309, 14770310
HMR_5074 | tyrosine [cytosol] <-> tyrosine [extracellular] | several | - | ((slc7a8a or slc7a8b) and (LOC103382212 or slc3a2a)) or slc7a7 or LOC103377803 or slc43a1a or slc7a1a or slc43a2b or LOC103378156 or slc36a1 or slc7a5 or slc16a10 or slc7a2 or slc7a3a or LOC103383308 | 12930836, 16288981, 911815, 10049700, 10574970, 11389679, 11557028, 11564694, 12824232, 14574404
HMR_5318 | Na+ [extracellular] + tyrosine [extracellular] -> Na+ [cytosol] + tyrosine [cytosol] | several | - | slc6a19b | -
HMR_5774 | Na+ [extracellular] + tyrosine [cytosol] + valine [extracellular] -> Na+ [cytosol] + tyrosine [extracellular] + valine [cytosol] | several | - | slc7a6 | 14770309, 14770310
HMR_5703 | Na+ [extracellular] + tyrosine [extracellular] + valine [cytosol] -> Na+ [cytosol] + tyrosine [cytosol] + valine [extracellular] | several | - | slc7a6 | 14770309, 14770310
HMR_5099 | tyrosine [cytosol] + H+ [inner mitochondria] -> H+ [mitochondria] + tyrosine [mitochondria] | several | - | - | 12930836, 16288981, 911815, 10049700, 10574970, 11389679, 11557028, 11564694, 12824232, 14574404
r1078: Vesicular Transport | tyrosine [cytosol] -> tyrosine [mitochondria] | several | - | - | 10049700, 10574970, 11389679, 11557028, 11564694, 12824232, 12930836, 14574404, 16288981, 911815
HMR_9598 | chloride [extracellular] + 2 Na+ [extracellular] + valine [extracellular] -> chloride [cytosol] + 2 Na+ [cytosol] + valine [cytosol] | several | - | slc6a9 | -
HMR_5951 | ornithine [extracellular] + valine [cytosol] -> ornithine [cytosol] + valine [extracellular] | several | - | (LOC103379334 or LOC103379335) and slc3a1 and slc7a6 | 14770309, 14770310
VALB0AT3tc: Valine Transport by B0At3 | chloride [extracellular] + Na+ [extracellular] + valine [extracellular] -> chloride [cytosol] + Na+ [cytosol] + valine [cytosol] | several | - | LOC103394652 and cltrn | -
HMR_5118 | valine [cytosol] + H+ [inner mitochondria] -> H+ [mitochondria] + valine [mitochondria] | several | - | - | -
VALt5m: Valine Reversible Mitochondrial Transport | valine [cytosol] <-> valine [mitochondria] | several | - | - | 11004451
TYRB0AT3tc: Tyrosine Transport by B0At3 | chloride [extracellular] + Na+ [extracellular] + tyrosine [extracellular] -> chloride [cytosol] + Na+ [cytosol] + tyrosine [cytosol] | several | - | LOC103394652 and cltrn | -
HMR_5952 | ornithine [extracellular] + threonine [cytosol] -> ornithine [cytosol] + threonine [extracellular] | several | - | (LOC103379334 or LOC103379335) and slc3a1 and slc7a6 | 14770309, 14770310
HMR_5117 | threonine [cytosol] -> threonine [mitochondria] | several | - | - | 911815, 12930836, 16288981
HMR_9597 | chloride [extracellular] + methionine [extracellular] + 2 Na+ [extracellular] -> chloride [cytosol] + methionine [cytosol] + 2 Na+ [cytosol] | several | - | slc6a9 | -
METyLATthc: Transport of Methionine by Y+Lat1 Or Y+Lat2 with Symporter of H | arginine [cytosol] + H+ [extracellular] + methionine [extracellular] -> arginine [extracellular] + H+ [cytosol] + methionine [cytosol] | several | - | ((LOC103382212 or slc3a2a) and slc7a6) or ((LOC103382212 or slc3a2a) and slc7a7) | 11546643, 18195088
METB0AT3tc: Methionine Transport by B0At3 | chloride [extracellular] + methionine [extracellular] + Na+ [extracellular] -> chloride [cytosol] + methionine [cytosol] + Na+ [cytosol] | several | - | LOC103394652 and cltrn | -
PHEyLATthc: Transport of Phenylalanine by Y+Lat1 Or Y+Lat2 with Symport of H | arginine [cytosol] + H+ [extracellular] + phenylalanine [extracellular] -> arginine [extracellular] + H+ [cytosol] + phenylalanine [cytosol] | several | - | ((LOC103382212 or slc3a2a) and slc7a6) or ((LOC103382212 or slc3a2a) and slc7a7) | 11546643, 18195088
HMR_5115 | phenylalanine [cytosol] + H+ [inner mitochondria] -> H+ [mitochondria] + phenylalanine [mitochondria] | several | - | - | -
HMR_5116 | phenylalanine [mitochondria] + H+ [inner mitochondria] -> H+ [mitochondria] + phenylalanine [cytosol] | several | - | - | -
3MHISt3: Transport of Methyl-Histidine by System L Transport (Lat2) | phenylalanine [cytosol] + 3-Methylhistidine [extracellular] <-> phenylalanine [extracellular] + 3-Methylhistidine [cytosol] | several | 3.1.1.4 | - | 2506342
3MHISt1: Transport of Methyl-Histidine by System N Transport | Na+ [cytosol] + 3-Methylhistidine [cytosol] <-> Na+ [extracellular] + 3-Methylhistidine [extracellular] | several | 3.1.1.4 | - | 2506342
3MHISt2: Transport of Methyl-Histidine by System L Transport (Lat1) | leucine [cytosol] + 3-Methylhistidine [extracellular] <-> leucine [extracellular] + 3-Methylhistidine [cytosol] | several | 3.1.1.4 | - | 2506342
LEUB0AT3tc: Leucine Transport by B0At3 | chloride [extracellular] + leucine [extracellular] + Na+ [extracellular] -> chloride [cytosol] + leucine [cytosol] + Na+ [cytosol] | several | - | LOC103394652 and cltrn | -
LEULEULAPc: Hydrolysis of Leucylleucine | H2O + Leucylleucine <-> 2 leucine | cytosol | 3.4.13 | lap3 | 1908238, 1931152
CE2176t: Transport of 3-O-Methyldopa | leucine [cytosol] + 3-O-methyldopa [extracellular] <-> 3-O-methyldopa [cytosol] + leucine [extracellular] | several | - | - | 2095572
CE2176tm: Transport of 3-Methoxy-Tyrosine into Mitochondrial | 3-O-methyldopa [cytosol] -> 3-O-methyldopa [mitochondria] | several | - | - | -
PHEB0AT3tc: Phenylalanine Transport by B0At3 | chloride [extracellular] + Na+ [extracellular] + phenylalanine [extracellular] -> chloride [cytosol] + Na+ [cytosol] + phenylalanine [cytosol] | several | - | LOC103394652 and cltrn | -
HMR_6321 | H+ [cytosol] + lysine [mitochondria] -> H+ [mitochondria] + lysine [cytosol] | several | - | LOC103378154 or slc25a15b | 14598172, 8132483
HMR_8917 | lysine [extracellular] + Na+ [extracellular] -> lysine [cytosol] + Na+ [cytosol] | several | - | LOC103394496 or LOC103394765 or LOC103380642 or ENSCSEG00000017228 or oatx | -
HMR_9596 | chloride [extracellular] + lysine [extracellular] + 2 Na+ [extracellular] -> chloride [cytosol] + lysine [cytosol] + 2 Na+ [cytosol] | several | - | slc6a9 | -
HMR_6384 | H+ [cytosol] + histidine [extracellular] + Na+ [extracellular] -> H+ [extracellular] + histidine [cytosol] + Na+ [cytosol] | several | - | slc38a2 or LOC103385366 | 12845534
HMR_9593: HMR 9593 | chloride [extracellular] + histidine [extracellular] + 2 Na+ [extracellular] -> chloride [cytosol] + histidine [cytosol] + 2 Na+ [cytosol] | several | - | slc6a9 | -
HMR_6379 | homoserine [extracellular] + Na+ [extracellular] -> homoserine [cytosol] + Na+ [cytosol] | several | - | slc7a1a or LOC103378156 or slc7a2 or slc7a3a | 12845534, 10823827, 11452978, 15632147
r2535m: Transport of L-Homoserine, Mitochondrial | homoserine [mitochondria] <-> homoserine [cytosol] | several | - | - | -
HMR_6383 | H+ [cytosol] + homoserine [extracellular] + Na+ [extracellular] -> H+ [extracellular] + homoserine [cytosol] + Na+ [cytosol] | several | - | slc7a1a or LOC103378156 or slc7a2 or slc7a3a | 12845534
HMR_4982 | sarcosine [cytosol] <-> sarcosine [extracellular] | several | - | - | 11004451, 4684694, 5096515, 7388024
HMR_8731 | sarcosine [cytosol] <-> sarcosine [mitochondria] | several | - | - | -
HMR_3850 | sarcosine [cytosol] <-> sarcosine [peroxisome] | several | - | - | -
HMR_9616 | chloride [extracellular] + glycine [extracellular] + Na+ [extracellular] -> chloride [cytosol] + glycine [cytosol] + Na+ [cytosol] | several | - | slc6a5 or slc6a9 | -
GLNB0AT3tc: Glutamine Transport by B0At3 | chloride [extracellular] + glutamine [extracellular] + Na+ [extracellular] -> chloride [cytosol] + glutamine [cytosol] + Na+ [cytosol] | several | - | LOC103394652 and cltrn | -
PTCRTD: Diffusion of Putriscine into the Endothelial Cells | putrescine [extracellular] <-> putrescine [cytosol] | several | - | - | 9505881, 11564949
HMR_4959 | putrescine [cytosol] <-> putrescine [mitochondria] | several | - | - | 1526979
4HPROLTASCT1: Transport of Hydroxy-Proline | alanine [extracellular] + Na+ [extracellular] + trans-4-hydroxy-L-proline [cytosol] -> alanine [cytosol] + Na+ [cytosol] + trans-4-hydroxy-L-proline [extracellular] | several | - | slc1a4 | 14502423, 17475673
4OHPROIMINOtc: Transport of L-Oh-Proline by the Apical Imino Amino Acid Transporters in Kidney And Intestine | chloride [extracellular] + 2 Na+ [extracellular] + trans-4-hydroxy-L-proline [extracellular] -> chloride [cytosol] + 2 Na+ [cytosol] + trans-4-hydroxy-L-proline [cytosol] | several | - | slc6a20 and cltrn | 19657969, 15632147, 18195088, 18400692, 19184091
4HPRO_LTte: Transport of Trans-4-Hydroxy-L-Proline | trans-4-hydroxy-L-proline [extracellular] <-> trans-4-hydroxy-L-proline [mitochondria] | several | - | - | -
ALAB0AT3tc: Alanine Transport by B0At3 | alanine [extracellular] + chloride [extracellular] + Na+ [extracellular] -> alanine [cytosol] + chloride [cytosol] + Na+ [cytosol] | several | - | LOC103394652 and cltrn | -
HMR_9601 | beta-alanine [extracellular] + chloride [extracellular] + 2 Na+ [extracellular] -> beta-alanine [cytosol] + chloride [cytosol] + 2 Na+ [cytosol] | several | - | slc6a6b or slc6a9 or LOC103385522 | -
HMR_7736 | ATP [cytosol] + 3 beta-alanine [cytosol] + H2O [cytosol] -> ADP [cytosol] + 3 beta-alanine [extracellular] + H+ [cytosol] + Pi [cytosol] | several | - | slc32a1 or LOC103384503 | -
HMR_4952 | beta-alanine [extracellular] -> beta-alanine [cytosol] | several | - | - | 10721894, 11787643, 12269802, 12504794, 16955229, 17401668, 18599538, 3132542, 487087, 551321, 6418146, 7731061, 8010975, 8382624, 8654117, 8899554, 911815, 917262
HMR_4953 | beta-alanine [cytosol] <-> beta-alanine [mitochondria] | several | - | - | 10721894, 11787643, 12269802, 12504794, 16955229, 17401668, 18599538, 3132542, 487087, 551321, 6418146, 7731061, 8010975, 8382624, 8654117, 8899554, 911815, 917262
BALAVECSEC: B-Alanine Secretion via Secretory Vesicle (ATP Driven) | ATP [cytosol] + beta-alanine [cytosol] + H2O [cytosol] -> ADP [cytosol] + beta-alanine [extracellular] + H+ [cytosol] + Pi [cytosol] | several | 2.3.1.65 | slc32a1 or LOC103384503 | 12750892, 15383652
HMR_9602: HMR 9602 | beta-alanine [extracellular] + 2 chloride [extracellular] + 3 Na+ [extracellular] -> beta-alanine [cytosol] + 2 chloride [cytosol] + 3 Na+ [cytosol] | several | - | LOC103382757 | -
BALAPAT1tc: Transport of Beta Alanine by Pat1 in Renal And Intestinal Cells | beta-alanine [extracellular] + H+ [extracellular] -> beta-alanine [cytosol] + H+ [cytosol] | several | - | slc36a1 | 17123464, 18400692, 15345686, 18195088
HMR_9603: HMR 9603 | betaine [extracellular] + 2 chloride [extracellular] + 3 Na+ [extracellular] -> betaine [cytosol] + 2 chloride [cytosol] + 3 Na+ [cytosol] | several | - | LOC103382757 | -
HMR_9613: HMR 9613 | 4-aminobutyrate [extracellular] + chloride [extracellular] + 2 Na+ [extracellular] -> 4-aminobutyrate [cytosol] + chloride [cytosol] + 2 Na+ [cytosol] | several | - | ENSCSEG00000008979 or LOC103382911 or LOC103385534 or slc6a11b or slc6a1b | -
HMR_9620: HMR 9620 | chloride [extracellular] + choline [extracellular] + Na+ [extracellular] -> chloride [cytosol] + choline [cytosol] + Na+ [cytosol] | several | - | slc5a7a or LOC103392276 | -
HMR_4954 | choline [cytosol] <-> choline [extracellular] | several | - | LOC103381258 or LOC103381257 or slc44a1b or LOC103394496 or slc44a1a or slc44a4 or LOC103394765 or LOC103384210 or slc44a5b or LOC103393652 or LOC103380642 or ENSCSEG00000017228 or oatx | 16636297, 18632827, 8707261
HMR_7734 | choline [extracellular] + Na+ [extracellular] -> choline [cytosol] + Na+ [cytosol] | several | - | slc5a7a or LOC103392276 | -
HMR_8657 | choline [cytosol] <-> choline [mitochondria] | several | - | - | -
HMR_8361 | choline [cytosol] <-> choline [nucleus] | several | - | - | -
HMR_8524 | choline [cytosol] <-> choline [Golgi apparatus] | several | - | - | -
HMR_8526 | choline [cytosol] <-> choline [endoplasmic reticulum] | several | - | - | -
CLOHtex2: Chloride Transport via Hydroxide Antiport (2:1) | 2 chloride [extracellular] + H2O [cytosol] -> 2 chloride [cytosol] + H2O [extracellular] | several | 2.7.3.2 | slc26a6l1 or LOC103384992 or LOC103385028 or LOC103384994 or ENSCSEG00000018361 or LOC103385542 | 12759755
r1540: Neurotransmitter:Sodium Symporter (Nss) Tcdb:2.A.22.3.3 | chloride [extracellular] + Na+ [extracellular] + taurine [extracellular] -> chloride [cytosol] + Na+ [cytosol] + taurine [cytosol] | several | 2.3.1.86 | slc6a6b or LOC103385522 | 12719981
HMR_4986 | taurine [cytosol] <-> taurine [peroxisome] | several | - | slc6a6b or LOC103385522 | -
HMR_5452 | Na+ [cytosol] + taurine [cytosol] <-> Na+ [peroxisome] + taurine [peroxisome] | several | - | slc6a6b or LOC103385522 | -
TAURCHAe: Secretion of Taurine | taurine [cytosol] -> taurine [extracellular] | several | - | - | 14992263
HMR_5451 | 2 Na+ [extracellular] + taurine [extracellular] -> 2 Na+ [cytosol] + taurine [cytosol] | several | - | slc6a6b or LOC103385522 | -
TAUPAT1c: Transport of Taurine by Pat1 | H+ [extracellular] + taurine [extracellular] -> H+ [cytosol] + taurine [cytosol] | several | - | slc36a1 | 19074966, 18195088, 18400692, 15345686, 17123464